Pyridoxal 5'-phosphate salvage in Morus notabilis

Class: Cofactor metabolism. Proteins placed by automatic annotation (unreviewed entries).

Other members. Genes: L484_026041 (W9RG11), L484_023479 (W9RLI8)
